Gamma-glutamyl cycle

Organism: Synechocystis sp. PCC 6803
Source: Plant Reactome R-SPC-1119342

Inferred computationally, by protein orthology, from the curated rice pathway; names of forms and residue numbers follow that pathway's proteins.

Part of: Cofactor biosyntheses

Steps:

Step 1. 5-oxoprolinase (ATP-hydrolysing)
Inputs: OPRO + H2O + ATP
Outputs: L-Glu + Pi + ADP
Takes place in: cytosol
Catalysed by: slr0697, 5-oxoprolinase (ATP-hydrolyzing) activity (EC 3.5.2.9)
Where:
  OPRO = 5-oxo-L-prolinate
  L-Glu = L-glutamate(1-)

Members (1): slr0697